Pathway: Phenylalanine, tyrosine and tryptophan biosynthesis - Camelus dromedarius (Arabian camel)
KEGG pathway cdk00400
Organism: Camelus dromedarius (Arabian camel) (Eukaryotes > Animals > Mammals > Artiodactyla)
Genes are placed on KEGG's reference pathway by orthology. The organism may not use every step.
Class: Metabolism > Amino acid metabolism

## Reactions
- Phenylpyruvate <=> L-Phenylalanine. L-Phenylalanine + 2-Oxoglutarate <=> Phenylpyruvate + L-Glutamate (R00694, EC 2.6.1.1, 2.6.1.5). Catalysed by tyrosine aminotransferase: TAT (105088375); aspartate aminotransferase, cytoplasmic: GOT1 (105084303), GOT1L1 (105089941); aspartate aminotransferase, mitochondrial: GOT2 (105093792).
- 3-(4-Hydroxyphenyl)pyruvate <=> L-Tyrosine. L-Tyrosine + 2-Oxoglutarate <=> 3-(4-Hydroxyphenyl)pyruvate + L-Glutamate (R00734, EC 2.6.1.1, 2.6.1.5). Catalysed by tyrosine aminotransferase: TAT; aspartate aminotransferase, cytoplasmic: GOT1, GOT1L1; aspartate aminotransferase, mitochondrial: GOT2.
- L-Phenylalanine => Phenylpyruvate. L-Phenylalanine + H2O + Oxygen <=> Phenylpyruvate + Ammonia + Hydrogen peroxide (R00689, EC 1.4.3.2). Catalysed by L-amino-acid oxidase: 105090941, 105094151, IL4I1 (105100234).
- L-Phenylalanine => L-Tyrosine. Tetrahydrobiopterin + L-Phenylalanine + Oxygen <=> Dihydrobiopterin + L-Tyrosine + H2O (R01795, EC 1.14.16.1). Catalysed by phenylalanine-4-hydroxylase: PAH (105097469).
- L-Tyrosine => 3-(4-Hydroxyphenyl)pyruvate. L-Tyrosine + H2O + Oxygen <=> 3-(4-Hydroxyphenyl)pyruvate + Ammonia + Hydrogen peroxide (R00729, EC 1.4.3.2). Catalysed by L-amino-acid oxidase: 105090941, 105094151, IL4I1.
